Threonine biosynthesis in Methanospirillum hungatei JF-1

Genome GCF_000013445.1 (Euryarchaeota); 1 of 3 orthologous groups present.

- ThrC, Threonine synthase (COG0498; EC 4.2.3.1): MHUN_RS08460 (WP_011448615.1, 402 aa), MHUN_RS15555 (WP_011449917.1, 422 aa)
  O-phospho-L-homoserine + H2O = L-threonine + phosphate
Not found in this genome: ThrB (COG0083), SrkA (COG2334)
